GMP biosynthesis via salvage pathway in Vibrio nigripulchritudo

Class: Purine metabolism. Proteins placed by automatic annotation (unreviewed entries).

Sub-pathway: GMP from guanine
Step 1 of 1: hypoxanthine phosphoribosyltransferase (EC 2.4.2.8); xanthine phosphoribosyltransferase (EC 2.4.2.22). Genes: gpt (VIBNI_A0647, U4KDE7)
  GMP + diphosphate = guanine + 5-phospho-alpha-D-ribose 1-diphosphate [RHEA:25424]
  IMP + diphosphate = hypoxanthine + 5-phospho-alpha-D-ribose 1-diphosphate [RHEA:17973]
  XMP + diphosphate = xanthine + 5-phospho-alpha-D-ribose 1-diphosphate [RHEA:10800]

Not placed at a step:
Member: inosine kinase (EC 2.7.1.73). Genes: gsk (VIBNI_A1044, U4K3P8), gsk (VIBNI_B0901, U4K5V8)
  inosine + ATP = IMP + ADP + H(+) [RHEA:21140]
  guanosine + ATP = GMP + ADP + H(+) [RHEA:27710]
